A KEGG organism pathway
Organism: Reinekea forsetii (Prokaryotes > Bacteria > other Gammaproteobacteria > Reinekea)
Projected from a reference pathway through KEGG orthologs, so not all of it need apply to this organism.

Reactions:
- D-Mannose 6-phosphate <=> D-Mannose 1-phosphate (R01818, EC 5.4.2.8). Catalysed by phosphomannomutase: REIFOR_01492.
- D-Fructose => D-Fructose 6-phosphate. ATP + D-Fructose <=> ADP + D-Fructose 6-phosphate (R00760, EC 2.7.1.4). Catalysed by fructokinase: REIFOR_02995.
- D-Fructose 6-phosphate => D-Fructose 1,6-bisphosphate. ATP + D-Fructose 6-phosphate <=> ADP + D-Fructose 1,6-bisphosphate (R00756, EC 2.7.1.11). Catalysed by 6-phosphofructokinase 1: REIFOR_00829.
- D-Fructose 1,6-bisphosphate => D-Fructose 6-phosphate. D-Fructose 1,6-bisphosphate + H2O <=> D-Fructose 6-phosphate + Orthophosphate (R00762, EC 3.1.3.11). Catalysed by fructose-1,6-bisphosphatase II: REIFOR_00052; fructose-1,6-bisphosphatase I: REIFOR_00207.
- D-Fructose 1,6-bisphosphate <=> D-Glyceraldehyde 3-phosphate. D-Fructose 1,6-bisphosphate <=> Glycerone phosphate + D-Glyceraldehyde 3-phosphate (R01068, EC 4.1.2.13). Catalysed by fructose-bisphosphate aldolase, class II: REIFOR_03212, REIFOR_03262.
- D-Glyceraldehyde 3-phosphate <=> Glycerone phosphate (R01015, EC 5.3.1.1). Catalysed by triosephosphate isomerase (TIM): REIFOR_00476.
- D-Fructose 1-phosphate <=> Glycerone phosphate + D-Glyceraldehyde (R02568, EC 4.1.2.13). Catalysed by fructose-bisphosphate aldolase, class II: REIFOR_03212, REIFOR_03262.
- D-Fructose 1-phosphate => D-Fructose 1,6-bisphosphate. ATP + D-Fructose 1-phosphate <=> ADP + D-Fructose 1,6-bisphosphate (R13203, EC 2.7.1.56). Catalysed by 1-phosphofructokinase: REIFOR_03096.
- D-Fructose => D-Fructose 1-phosphate. Protein N(pi)-phospho-L-histidine + D-Fructose <=> Protein histidine + D-Fructose 1-phosphate (R03232, EC 2.7.1.202). Catalysed by fructose PTS system EIIA component: REIFOR_03092.
- 1,4-beta-D-Mannan => D-Mannose. 1,4-beta-D-Mannan + (n-1) H2O <=> n D-Mannose (R01332, EC 3.2.1.78). Catalysed by mannan endo-1,4-beta-mannosidase: REIFOR_01067.
- 2-(alpha-D-Mannosyl)-3-phosphoglycerate => 2-O-(alpha-D-Mannosyl)-D-glycerate. 2-(alpha-D-Mannosyl)-3-phosphoglycerate + H2O <=> 2-O-(alpha-D-Mannosyl)-D-glycerate + Orthophosphate (R05790, EC 3.1.3.70). Catalysed by mannosyl-3-phosphoglycerate phosphatase: REIFOR_01147.
- 2,4-Diketo-3-deoxy-L-fuconate => (S)-Lactate. 2,4-Diketo-3-deoxy-L-fuconate + H2O <=> (S)-Lactate + Pyruvate (R10691, EC 3.7.1.26). Catalysed by 2,4-didehydro-3-deoxy-L-rhamnonate hydrolase: REIFOR_00746.
- Sorbitol 6-phosphate <=> Sorbose 1-phosphate. Sorbitol 6-phosphate + NADP+ <=> Sorbose 1-phosphate + NADPH + H+ (R03234, EC 1.1.1.-). Catalysed by L-sorbose 1-phosphate reductase: REIFOR_03095.
- L-Fucose => L-Fucono-1,5-lactone. L-Fucose + NAD+ <=> L-Fucono-1,5-lactone + NADH + H+ (R08926, EC 1.1.1.122). Catalysed by D-threo-aldose 1-dehydrogenase: REIFOR_00745.
- L-Fucono-1,5-lactone => L-Fuconate. L-Fucono-1,5-lactone + H2O <=> L-Fuconate (R10689, EC 3.1.1.120). Catalysed by L-fucono-1,5-lactonase: REIFOR_00754.
- 2-Dehydro-3-deoxy-L-fuconate => 2,4-Diketo-3-deoxy-L-fuconate. 2-Dehydro-3-deoxy-L-fuconate + NAD+ <=> 2,4-Diketo-3-deoxy-L-fuconate + NADH + H+ (R10690, EC 1.1.1.434). Catalysed by 2-dehydro-3-deoxy-L-fuconate 4-dehydrogenase: REIFOR_00750.
- Mannitol => D-Mannitol 1-phosphate. Protein N(pi)-phospho-L-histidine + Mannitol <=> Protein histidine + D-Mannitol 1-phosphate (R02704, EC 2.7.1.197). Catalysed by mannitol PTS system EIICBA or EIICB component: REIFOR_03093.

This pathway is Fructose and mannose metabolism - Reinekea forsetii.
KEGG pathway rfo00051
Class: Metabolism > Carbohydrate metabolism
